Organism: Microdochium bolleyi. Proteins placed by automatic annotation (unreviewed entries).

Sub-pathway: CTP from cytidine
Step 1 of 3: uridine/cytidine kinase (EC 2.7.1.48). Genes: Micbo1qcDRAFT_143473 (A0A136JDM1)
  uridine + ATP = UMP + ADP + H(+) [RHEA:16825]
  cytidine + ATP = CMP + ADP + H(+) [RHEA:24674]

Pathway: CTP biosynthesis via salvage pathway (pyrimidine metabolism) in Microdochium bolleyi.
